One subsystem of 187982.4 (emmamglass/ProbioticsAndWomensHealth), a genome-scale metabolic model of Amycolatopsis palatopharyngis: 3 reactions and 8 genes.
The model file names no subsystems; reactions are grouped by the subsystem or pathway that their identifiers have in BiGG, VMH, KEGG or MetaCyc, so a group may be only a fragment of its pathway.
The model names genes by KEGG entries, such as smal:SMALA_0860. These are probably homologs, not this organism's own genes.

reaction | equation | compartment | EC | gene rule | PMID
carbamoyl-phosphate:ansamitocinoside-P-3 carbamoyltransferase | Carbamoylphosphate + AGP-3 ⇌ 4''-O-Carbamoyl ansamitocinoside P-3 + Phosphate | cytosol | 2.1.3.- | smal:SMALA_0860 | -
carbamoyl-phosphate:20-O-methyl-19-chloroproansamitocin carbamoyltransferase | 20-O-methyl-19-chloroproansamitocin + Carbamoylphosphate ⇌ N-desmethyl-4,5-desepoxy-maytansinol + Phosphate | cytosol | 2.1.3.- | smal:SMALA_0860 | -
1-deoxy-1-imino-D-erythrose 4-phosphate synthase | ribose-5-phosphate + Aminofructose 6-phosphate ⇌ Iminoerythrose 4-phosphate + Sedoheptulose7-phosphate | cytosol | 2.2.1.1 | acta:C1701_05200 or aja:AJAP_11185 or amq:AMETH_4092 or rfa:A3L23_04943 or apv:Apar_0129 or ssyi:EKG83_38500 or amq:AMETH_4518 | -

Genes: smal:SMALA_0860, acta:C1701_05200, aja:AJAP_11185, amq:AMETH_4092, rfa:A3L23_04943, apv:Apar_0129, ssyi:EKG83_38500, amq:AMETH_4518

Subsystem: Biosynthesis of ansamycins